GMP biosynthesis via salvage pathway in Ruegeria marisrubri

Class: Purine metabolism. Proteins placed by automatic annotation (unreviewed entries).

Sub-pathway: GMP from guanine
Step 1 of 1: hypoxanthine phosphoribosyltransferase (EC 2.4.2.8); xanthine phosphoribosyltransferase (EC 2.4.2.22). Genes: gpt (AVO45_02845, A0A101CZ06)
  IMP + diphosphate = hypoxanthine + 5-phospho-alpha-D-ribose 1-diphosphate [RHEA:17973]
  GMP + diphosphate = guanine + 5-phospho-alpha-D-ribose 1-diphosphate [RHEA:25424]
  XMP + diphosphate = xanthine + 5-phospho-alpha-D-ribose 1-diphosphate [RHEA:10800]
